A KEGG organism pathway
Organism: Ipomoea triloba (trilobed morning glory) (Eukaryotes > Plants > Eudicots > Morning-glory family)
Derived from the reference map by orthology, which does not show that the pathway is active here.

## Reaction sequence 1 (genes listed for only part of it)
(1) Keratan sulfate => (Gal)2 (GlcNAc)2 (S)3. Reaction R07805. No gene is listed for this step.
(2) (Gal)2 (GlcNAc)2 (S)3 => (Gal)2 (GlcNAc)2 (S)2. Reaction R07806. No gene is listed for this step.
(3) (Gal)2 (GlcNAc)2 (S)2 => (Gal)1 (GlcNAc)2 (S)2. G01977 + H2O <=> G13073 + D-Galactose (R07807, EC 3.2.1.23). Catalysed by beta-galactosidase: 116010355.
(4) (Gal)1 (GlcNAc)2 (S)2 => (Gal)1 (GlcNAc)2 (S)1. Reaction R07808. No gene is listed for this step.
(5) (Gal)1 (GlcNAc)2 (S)1 => (Gal)1 (GlcNAc)1 (S)1. G13074 + H2O <=> G01391 + N-Acetyl-D-glucosamine (R07809, EC 3.2.1.52). Catalysed by hexosaminidase: 116023277, 115999898, 116015362.
Alternative to steps 4-5: (Gal)1 (GlcNAc)2 (S)2 => (Gal)1 (GlcNAc)1 (S)1. G13073 + H2O <=> G01391 + N-Acetyl-D-glucosamine 6-sulfate (R07810, EC 3.2.1.52). Catalysed by hexosaminidase: 116023277, 115999898, 116015362.

## Further reactions
Heparan sulfate <=> (GlcA)2 (GlcN)1 (GlcNAc)1 (LIdoA)1 (S)4. Heparan sulfate + H2O <=> Heparan sulfate + G13034 (R07811, EC 3.2.1.166). Catalysed by heparanase: 116031656, 115996754, 116011009, 116026340, 116014068.
(GlcA)2 (GlcN)1 (GlcNAc)1 (S)2 => (GlcA)2 (GlcNAc)2 (S)2. Acetyl-CoA + G13037 <=> CoA + G13038 (R07815, EC 2.3.1.78). Catalysed by heparan-alpha-glucosaminide N-acetyltransferase: 116032389, 116005480, 116019963, 116023322, 116014851.
(GlcA)2 (GlcNAc)2 (S)2 => (GlcA)2 (GlcNAc)1 (S)2. G13038 + H2O <=> G13039 + N-Acetyl-D-glucosamine (R07816, EC 3.2.1.50). Catalysed by alpha-N-acetylglucosaminidase: 115996866, 116030039.

This pathway is Glycosaminoglycan degradation - Ipomoea triloba (trilobed morning glory).
KEGG pathway itr00531
Class: Metabolism > Glycan biosynthesis and metabolism
